Succinyl-CoA degradation in Jaculus jaculus

Class: Ketone metabolism. Proteins placed by automatic annotation (unreviewed entries).

Sub-pathway: acetoacetyl-CoA from succinyl-CoA
Step 1 of 1: 3-oxoacid CoA-transferase (EC 2.8.3.5). Genes: Oxct1 (A0A8C5JZ97), LOC101607465 (A0A8C5KMT7)
  a 3-oxo acid + succinyl-CoA = a 3-oxoacyl-CoA + succinate [RHEA:24564]
  acetoacetate + succinyl-CoA = acetoacetyl-CoA + succinate [RHEA:25480]
